Organism: Pseudocitrobacter corydidari, genome GCF_021172065.1 (Gammaproteobacteria); 8 of 8 orthologous groups of one pathway present.

- Zwf, Glucose-6-phosphate dehydrogenase (COG0364; EC 1.1.1.49): G163CM_RS04145 (WP_015964037.1, 491 aa)
- Pgl, 6-phosphogluconolactonase (COG0363; EC 3.1.1.31): G163CM_RS07540 (WP_231827537.1, 241 aa), G163CM_RS10855 (WP_015965356.1, 266 aa), G163CM_RS12195 (WP_231825131.1, 241 aa), G163CM_RS22950 (WP_231826393.1, 258 aa)
- Gnd, 6-phosphogluconate dehydrogenase (COG0362; EC 1.1.1.44): G163CM_RS02975 (WP_001572820.1, 468 aa)
- Rpe, Ribulose-5-phosphate 3-epimerase (COG0036; EC 5.1.3.1): G163CM_RS12920 (WP_231825239.1, 214 aa), G163CM_RS19705 (WP_015962695.1, 225 aa)
- RpiA, Ribose 5-phosphate isomerase A (COG0120; EC 5.3.1.6): G163CM_RS22140 (WP_231826306.1, 219 aa)
- RpiB, Ribose 5-phosphate isomerase B (COG0698; EC 5.3.1.6): G163CM_RS03815 (WP_149462858.1, 212 aa), G163CM_RS07020 (WP_015964567.1, 176 aa)
- TktA, Transketolase (COG0021; EC 2.2.1.1): G163CM_RS00990 (WP_231826548.1, 665 aa), G163CM_RS22045 (WP_231826292.1, 663 aa)
- TalB, Transaldolase (COG0176; EC 2.2.1.2): G163CM_RS09970 (WP_231827895.1, 220 aa), G163CM_RS14510 (WP_015965996.1, 317 aa), G163CM_RS17385 (WP_231825753.1, 220 aa)

Pathway or system: Pentose phosphate pathway.
